Organism: Bacillus thuringiensis serovar kurstaki HD73, genome GCF_000338755.1 (Bacilli); 9 of 21 orthologous groups of one pathway present.

- TufA, Translation elongation factor EF-Tu, a GTPase (COG0050): HD73_RS00600 (WP_001029614.1, 395 aa)
- Pth, Peptidyl-tRNA hydrolase (COG0193; EC 3.1.1.29): HD73_RS00290 (WP_000767702.1, 186 aa)
- PrfA, Protein chain release factor RF1 (COG0216): HD73_RS27840 (WP_096001716.1, 365 aa), HD73_RS28570 (WP_000887064.1, 355 aa)
- Efp, Translation elongation factor P (EF-P)/translation initiation factor 5A (eIF-5A) (COG0231): HD73_RS22410 (WP_000626516.1, 185 aa)
- Tsf, Translation elongation factor EF-Ts (COG0264): HD73_RS20435 (WP_001018578.1, 295 aa)
- InfC, Translation initiation factor IF-3 (COG0290): HD73_RS24255 (WP_000973215.1, 167 aa)
- InfA, Translation initiation factor IF-1 (COG0361): HD73_RS00725 (WP_001029884.1, 72 aa)
- FusA, Translation elongation factor EF-G, a GTPase (COG0480): HD73_RS00595 (WP_000090370.1, 692 aa), HD73_RS14800 (WP_000207800.1, 647 aa)
- InfB, Translation initiation factor IF-2, a GTPase (COG0532): HD73_RS20370 (WP_000036343.1, 686 aa)
Not found in this genome: SUI1 (COG0023), SUI2 (COG1093), GCD2 (COG1184), PrfB (COG1186), eRF1 (COG1503), GCD7 (COG1601), TIF6 (COG1976), EFB1 (COG2092), SelB (COG3276), PrfC (COG4108), TEF1 (COG5256), GCD11 (COG5257)

Pathway or system: Translation factors.
